A KEGG organism pathway
Organism: Marinobacter nauticus ATCC 49840 (Prokaryotes > Bacteria > other Gammaproteobacteria > Marinobacter)
Projected from a reference pathway through KEGG orthologs, so not all of it need apply to this organism.

## Reactions
  L-Tyrosine <=> 3-(4-Hydroxyphenyl)pyruvate. L-Tyrosine + 2-Oxoglutarate <=> 3-(4-Hydroxyphenyl)pyruvate + L-Glutamate (R00734, EC 2.6.1.1, 2.6.1.9). Catalysed by aspartate aminotransferase: aspC (MARHY2247), aspC (MARHY3398); histidinol-phosphate aminotransferase: hisC (MARHY2584), MARHY2257.
  Prephenate => 3-(4-Hydroxyphenyl)pyruvate. Prephenate + NAD+ <=> 3-(4-Hydroxyphenyl)pyruvate + CO2 + NADH + H+ (R01728, EC 1.3.1.12). Catalysed by cyclohexadieny/prephenate dehydrogenase / 3-phosphoshikimate 1-carboxyvinyltransferase: MARHY2256.

Name of this pathway: Novobiocin biosynthesis - Marinobacter nauticus ATCC 49840
KEGG pathway mhc00401
Class: Metabolism > Biosynthesis of other secondary metabolites
